LPS core biosynthesis in Bradyrhizobium archetypum

Class: Bacterial outer membrane biogenesis. Proteins placed by automatic annotation (unreviewed entries).

Member: D-glycero-beta-D-manno-heptose-7-phosphate kinase (EC 2.7.1.167); D-glycero-beta-D-manno-heptose 1-phosphate adenylyltransferase (EC 2.7.7.70). Genes: rfaE1 (HCN50_31665, A0A7Y4HAP5)
  D-glycero-beta-D-manno-heptose 7-phosphate + ATP = D-glycero-beta-D-manno-heptose 1,7-bisphosphate + ADP + H(+) [RHEA:27473]
  D-glycero-beta-D-manno-heptose 1-phosphate + ATP + H(+) = ADP-D-glycero-beta-D-manno-heptose + diphosphate [RHEA:27465]
Member: lipid IVA 3-deoxy-D-manno-octulosonic acid transferase (EC 2.4.99.12). Genes: HCN50_12955 (A0A7Y4M2M5)
  lipid IVA (E. coli) + CMP-3-deoxy-beta-D-manno-octulosonate = alpha-Kdo-(2->6)-lipid IVA (E. coli) + CMP + H(+) [RHEA:28066]
